Protein lipoylation via endogenous pathway in Buchnera aphidicola (Stegophylla sp.)

Class: Protein modification. Proteins placed by automatic annotation (unreviewed entries).

Sub-pathway: protein N(6)-(lipoyl)lysine from octanoyl-[acyl-carrier-protein]
Step 1 of 2: lipoyl(octanoyl) transferase (EC 2.3.1.181). Genes: lipB (D9V79_00855, A0A4D6YKI3)
  octanoyl-[ACP] + L-lysyl-[protein] = N(6)-octanoyl-L-lysyl-[protein] + holo-[ACP] + H(+) [RHEA:17665]
Step 2 of 2: lipoyl synthase (EC 2.8.1.8). Genes: lipA (D9V79_00860, A0A4D6YIW4)
  [[Fe-S] cluster scaffold protein carrying a second [4Fe-4S](2+) cluster] + N(6)-octanoyl-L-lysyl-[protein] + 2 oxidized [2Fe-2S]-[ferredoxin] + 2 S-adenosyl-L-methionine + 4 H(+) = [[Fe-S] cluster scaffold protein] + N(6)-[(R)-dihydrolipoyl]-L-lysyl-[protein] + 4 Fe(3+) + 2 hydrogen sulfide + 2 5'-deoxyadenosine + 2 L-methionine + 2 reduced [2Fe-2S]-[ferredoxin] [RHEA:16585]
